# DNA replication - Flavonifractor plautii
KEGG pathway fpla03030
Organism: Flavonifractor plautii (Prokaryotes > Bacteria > Clostridia > Flavonifractor)
The steps and any description are KEGG's general ones. This genome's genes are matched to them by orthology.
Class: Genetic Information Processing > Replication and repair

A complex network of interacting proteins and enzymes is required for DNA replication. Generally, DNA replication follows a multistep enzymatic pathway. At the DNA replication fork, a DNA helicase (DnaB or MCM complex) precedes the DNA synthetic machinery and unwinds the duplex parental DNA in cooperation with the SSB or RPA. On the leading strand, replication occurs continuously in a 5 to 3 direction, whereas on the lagging strand, DNA replication occurs discontinuously by synthesis and joining of short Okazaki fragments. In prokaryotes, the leading strand replication apparatus consists of a DNA polymerase (pol III core), a sliding clamp (beta), and a clamp loader (gamma delta complex). The DNA primase (DnaG) is needed to form RNA primers. Normally, during replication of the lagging-strand DNA template, an RNA primer is removed either by an RNase H or by the 5 to 3 exonuclease activity of DNA pol I, and the DNA ligase joins the Okazaki fragments. In eukaryotes, three DNA polymerases (alpha, delta, and epsilon) have been identified. DNA primase forms a permanent complex with DNA polymerase alpha. PCNA and RFC function as a clamp and a clamp loader. FEN 1 and RNase H1 remove the RNA from the Okazaki fragments and DNA ligase I joins the DNA.

## Genes
  A4U99_11095: DNA polymerase III subunit alpha [K02337; EC 2.7.7.7]
  polC (A4U99_08860): PolC-type DNA polymerase III [K03763; EC 2.7.7.7]
  A4U99_12030: DNA polymerase III, subunit gamma and tau [K02343; EC 2.7.7.7]
  A4U99_18155: DNA polymerase III subunit delta [K02341; EC 2.7.7.7]
  A4U99_05740: DNA polymerase III subunit delta [K02340; EC 2.7.7.7]
  A4U99_18080: DNA polymerase III subunit beta [K02338; EC 2.7.7.7]
  A4U99_03760: hypothetical protein [K02314; EC 5.6.2.3]
  A4U99_00880: replicative DNA helicase [K02314; EC 5.6.2.3]
  A4U99_11200: DNA primase [K02316; EC 2.7.7.101]
  A4U99_14080: single-stranded DNA-binding protein [K03111]
  A4U99_14590: single-stranded DNA-binding protein [K03111]
  A4U99_02315: single-stranded DNA-binding protein [K03111]
  A4U99_18130: ribonuclease HI [K03469; EC 3.1.26.4]
  A4U99_08985: ribonuclease HII [K03470; EC 3.1.26.4]
  A4U99_11460: DNA polymerase I [K02335; EC 2.7.7.7]
  A4U99_09405: NAD-dependent DNA ligase LigA [K01972; EC 6.5.1.2]
